UDP-α-D-galactofuranose biosynthesis

Organism: Chromochloris zofingiensis
Source: CzofingiensisCyc enzyme list, placed on PMN pathways by enzyme name (computationally predicted pathway/genome database)

Reaction steps:
[UDP-α-D-galactose biosynthesis]
1. UDP-α-D-glucose <=> UDP-α-D-galactose (EC 5.1.3.2; UDPGLUCEPIM-RXN)
   enzyme: UDP-glucose 4-epimerase, encoded by Cz08g10110, Cz14g01220, Cz12g16020
2. UDP-α-D-galactose <=> UDP-α-D-galactofuranose (EC 5.4.99.9; GALPMUT-RXN)
   enzyme: UDP-galactopyranose mutase, encoded by Cz01g30060

Genes (4): Cz08g10110, Cz14g01220, Cz12g16020, Cz01g30060

Identifier: PWY-7622
Synonyms: UDP-galactofuranose biosynthesis
Pathway class: UDP-sugar Biosynthesis
Sub-pathways: UDP-α-D-galactose biosynthesis
Linked pathways: UDP-α-D-glucose -> UDP-α-D-glucose biosynthesis I
Evidence in the reference record: computational
